Lipoprotein biosynthesis (N-acyl transfer) in Celeribacter halophilus

Class: Protein modification. Proteins placed by automatic annotation (unreviewed entries).

Member: apolipoprotein N-acyltransferase (EC 2.3.1.269). Genes: lnt (SAMN04488138_106135, A0A1I3SBC0)
  N-terminal S-1,2-diacyl-sn-glyceryl-L-cysteinyl-[lipoprotein] + a glycerophospholipid = N-acyl-S-1,2-diacyl-sn-glyceryl-L-cysteinyl-[lipoprotein] + a 2-acyl-sn-glycero-3-phospholipid + H(+) [RHEA:48228]
